# Cell cycle organisation > cytokinesis > preprophase microtubule organization > microtubule orientation regulator (CLASP)

Organism: Zea mays
Source: MapMan bin assignment (PLAZA 5.0)

Genes assigned to this bin (3):
- LOC103627891 (CLIP-associated protein)
- LOC103646242 (CLIP-associated protein)
- LOC103642826 (CLIP-associated protein)

Identifier: 13.4.1.4
Parent bin: Cell cycle organisation > cytokinesis > preprophase microtubule organization
